Pathway: Flavone and flavonol biosynthesis - Stenella coeruleoalba (striped dolphin)
KEGG pathway scoo00944
Organism: Stenella coeruleoalba (striped dolphin)
The steps and any description are KEGG's general ones. This genome's genes are matched to them by orthology.
Only part of this genome's gene assignments is listed here.
Class: Metabolism > Biosynthesis of other secondary metabolites

## Reactions
* Luteolin 7-O-[beta-D-glucuronosyl-(1->2)-beta-D-glucuronide]-4'-O-beta-D-glucuronide => Luteolin 7-O-[beta-D-glucuronosyl-(1->2)-beta-D-glucuronide]. Luteolin 7-O-[beta-D-glucuronosyl-(1->2)-beta-D-glucuronide]-4'-O-beta-D-glucuronide + H2O <=> Luteolin 7-O-[beta-D-glucuronosyl-(1->2)-beta-D-glucuronide] + D-Glucuronate (R08127, EC 3.2.1.31). Catalysed by beta-glucuronidase: GUSB (307198635).
